# beta-Alanine metabolism - Alteromonas naphthalenivorans
KEGG pathway alt00410
Organism: Alteromonas naphthalenivorans (Prokaryotes > Bacteria > other Gammaproteobacteria > Alteromonas)
Projected from a reference pathway through KEGG orthologs, so not all of it need apply to this organism.
Class: Metabolism > Metabolism of other amino acids

Reactions:
* Propenoyl-CoA <=> 3-Hydroxypropionyl-CoA. 3-Hydroxypropionyl-CoA <=> Propenoyl-CoA + H2O (R03045, EC 4.2.1.17). Catalysed by 3-hydroxyacyl-CoA dehydrogenase / enoyl-CoA hydratase / 3-hydroxybutyryl-CoA epimerase: fadJ (ambt_12355); 3-hydroxyacyl-CoA dehydrogenase / enoyl-CoA hydratase / 3-hydroxybutyryl-CoA epimerase / enoyl-CoA isomerase: fadB (ambt_15565).
* 3-Oxopropanoate => Acetyl-CoA. 3-Oxopropanoate + CoA + NAD+ <=> Acetyl-CoA + CO2 + NADH + H+ (R00705, EC 1.2.1.18, 1.2.1.27). Catalysed by malonate-semialdehyde dehydrogenase (acetylating) / methylmalonate-semialdehyde dehydrogenase: ambt_18540, ambt_18370.
* 3-Oxopropanoate => Acetyl-CoA. 3-Oxopropanoate + CoA + NADP+ <=> Acetyl-CoA + CO2 + NADPH + H+ (R00706, EC 1.2.1.18). Catalysed by malonate-semialdehyde dehydrogenase (acetylating) / methylmalonate-semialdehyde dehydrogenase: ambt_18540, ambt_18370.
* 3-Oxopropanoate <=> beta-Alanine. L-Alanine + 3-Oxopropanoate <=> Pyruvate + beta-Alanine (R00907, EC 2.6.1.18). Catalysed by beta-alanine--pyruvate transaminase: ambt_18375.
* beta-Alanine => Pantothenate. ATP + (R)-Pantoate + beta-Alanine <=> AMP + Diphosphate + Pantothenate (R02473, EC 6.3.2.1). Catalysed by pantoate--beta-alanine ligase: ambt_19510.
* L-Aspartate => beta-Alanine. L-Aspartate <=> beta-Alanine + CO2 (R00489, EC 4.1.1.15). Catalysed by glutamate decarboxylase: ambt_19515.
* 5,6-Dihydrouracil <=> 3-Ureidopropionate. 5,6-Dihydrouracil + H2O <=> 3-Ureidopropionate (R02269, EC 3.5.2.2). Catalysed by dihydropyrimidinase: ambt_18355.
* 3-Ureidopropionate <=> beta-Alanine. 3-Ureidopropionate + H2O <=> beta-Alanine + CO2 + Ammonia (R00905, EC 3.5.1.6). Catalysed by beta-ureidopropionase / N-carbamoyl-L-amino-acid hydrolase: ambt_18365.
* 3-Aminopropanal => beta-Alanine. 3-Aminopropanal + NAD+ + H2O <=> beta-Alanine + NADH + H+ (R00904, EC 1.2.1.3). Catalysed by aldehyde dehydrogenase (NAD+): ambt_15795.
* 4-Aminobutyraldehyde => 4-Aminobutanoate. 4-Aminobutyraldehyde + NAD+ + H2O <=> 4-Aminobutanoate + NADH + H+ (R02549, EC 1.2.1.3). Catalysed by aldehyde dehydrogenase (NAD+): ambt_15795.
